XMP biosynthesis via de novo pathway in Aromatoleum tolulyticum

Class: Purine metabolism. Proteins placed by automatic annotation (unreviewed entries).

Sub-pathway: XMP from IMP
Step 1 of 1: IMP dehydrogenase (EC 1.1.1.205). Genes: guaB (SAMN05421829_10226, A0A1N6PFY1)
  IMP + NAD(+) + H2O = XMP + NADH + H(+) [RHEA:11708]
